L-arginine degradation via ADI pathway in Adlercreutzia muris

Class: Amino-acid degradation. Proteins placed by automatic annotation (unreviewed entries).

Sub-pathway: carbamoyl phosphate from L-arginine
Step 1 of 2: arginine deiminase (EC 3.5.3.6). Genes: arcA (F8D48_08080, A0A7C8BQM2), arcA (F8D48_02630, A0A7C8BSK7), arcA (F8D48_06970, A0A7C8FVJ6)
  L-arginine + H2O = L-citrulline + NH4(+) [RHEA:19597]
